# Ubiquinone and other terpenoid-quinone biosynthesis - Persephonella marina
KEGG pathway pmx00130
Organism: Persephonella marina (Prokaryotes > Bacteria > Aquificota > Persephonella)
The steps and any description are KEGG's general ones. This genome's genes are matched to them by orthology.
Class: Metabolism > Metabolism of cofactors and vitamins

Ubiquinone (UQ), also called coenzyme Q, and plastoquinone (PQ) are electron carriers in oxidative phosphorylation and photosynthesis, respectively. The quinoid nucleus of ubiquinone is derived from the shikimate pathway; 4-hydroxybenzoate is directly formed from chorismate in bacteria, while it can be formed from either chorismate or tyrosine in yeast. The following biosynthesis of terpenoid moiety involves reactions of prenylation, decarboxylation, and three hydroxylations alternating with three methylations. The order of these reactions are somewhat different between bacteria and yeast. Phylloquinone (vitamin K1), menaquinone (vitamin K2), and tocopherol (vitamin E) are fat-soluble vitamins. Phylloquinone is a compound present in all photosynthetic plants serving as a cofactor for photosystem I-mediated electron transport. Menaquinone is an obligatory component of the electron-transfer pathway in bacteria.

## Menaquinone biosynthesis, modified futalosine pathway (module M00931, partly present)
1. Chorismate => 3-[(1-Carboxyvinyl)oxy]benzoate. Chorismate <=> 3-[(1-Carboxyvinyl)oxy]benzoate + H2O (R10666, EC 4.2.1.151). Catalysed by chorismate dehydratase: PERMA_1530.
2. 3-[(1-Carboxyvinyl)oxy]benzoate => 6-Amino-6-deoxyfutalosine. S-Adenosyl-L-methionine + 3-[(1-Carboxyvinyl)oxy]benzoate + H2O <=> 6-Amino-6-deoxyfutalosine + L-Methionine + HCO3- (R10667, EC 2.5.1.120). Catalysed by aminodeoxyfutalosine synthase: PERMA_0871.
3. 6-Amino-6-deoxyfutalosine => Dehypoxanthine futalosine. Reaction R10668. No gene is listed for this step.
4. Dehypoxanthine futalosine => Cyclic dehypoxanthine futalosine. Dehypoxanthine futalosine + S-Adenosyl-L-methionine <=> Cyclic dehypoxanthine futalosine + 5'-Deoxyadenosine + L-Methionine (R08588, EC 1.21.98.1). Catalysed by cyclic dehypoxanthinyl futalosine synthase: PERMA_0377.
5. Cyclic dehypoxanthine futalosine => 1,4-Dihydroxy-6-naphthoate. Cyclic dehypoxanthine futalosine <=> 1,4-Dihydroxy-6-naphthoate + Glycerone (R08589, EC 4.1.99.29). Catalysed by 5,8-dihydroxy-2-naphthoate synthase: PERMA_0868.

## Further reactions
  4-Hydroxybenzoate + all-trans-Polyprenyl diphosphate => 4-Hydroxy-3-polyprenylbenzoate. all-trans-Polyprenyl diphosphate + 4-Hydroxybenzoate <=> 4-Hydroxy-3-polyprenylbenzoate + Diphosphate (R05000, EC 2.5.1.39). Catalysed by 4-hydroxybenzoate polyprenyltransferase: PERMA_1467.
  2-Methoxy-6-all-trans-polyprenyl-1,4-benzoquinol => 5-Methoxy-2-methyl-3-(all-trans-polyprenyl)benzene-1,4-diol. S-Adenosyl-L-methionine + 2-Methoxy-6-all-trans-polyprenyl-1,4-benzoquinol <=> S-Adenosyl-L-homocysteine + 5-Methoxy-2-methyl-3-(all-trans-polyprenyl)benzene-1,4-diol (R09737, EC 2.1.1.201). Catalysed by demethylmenaquinone methyltransferase / 2-methoxy-6-polyprenyl-1,4-benzoquinol methylase: PERMA_1008, PERMA_1475.
  Demethylmenaquinol => Menaquinol. Demethylmenaquinol + S-Adenosyl-L-methionine <=> Menaquinol + S-Adenosyl-L-homocysteine (R09736, EC 2.1.1.163). Catalysed by demethylmenaquinone methyltransferase / 2-methoxy-6-polyprenyl-1,4-benzoquinol methylase: PERMA_1008, PERMA_1475.
  4-Hydroxy-3-polyprenylbenzoate => 2-Polyprenylphenol. 2-Polyprenylphenol + CO2 <=> 4-Hydroxy-3-polyprenylbenzoate (R04985, EC 4.1.1.98). Catalysed by 4-hydroxy-3-polyprenylbenzoate decarboxylase: PERMA_0005; flavin prenyltransferase: PERMA_0863.
  Phylloquinone => Phylloquinol. Phylloquinone + NADH + H+ <=> Phylloquinol + NAD+ (R03816, EC 1.6.5.2). Catalysed by NAD(P)H dehydrogenase (quinone): PERMA_1087.
  Menaquinone => Menaquinol. Menaquinone + H+ + NADH <=> Menaquinol + NAD+ (R02964, EC 1.6.5.2). Catalysed by NAD(P)H dehydrogenase (quinone): PERMA_1087.
  2-Polyprenyl-6-methoxy-1,4-benzoquinone + S-Adenosyl-L-methionine <=> 2-Polyprenyl-3-methyl-6-methoxy-1,4-benzoquinone + S-Adenosyl-L-homocysteine (R08774). Catalysed by demethylmenaquinone methyltransferase / 2-methoxy-6-polyprenyl-1,4-benzoquinol methylase: PERMA_1008, PERMA_1475.
